Organism: Amycolatopsis acidiphila. Proteins placed by automatic annotation (unreviewed entries).

Member: phosphoenolpyruvate carboxykinase (GTP) (EC 4.1.1.32). Genes: pckG (FNH06_31560, A0A557ZZE1), pckG (FNH06_22480, A0A558A6S1)
  oxaloacetate + GTP = phosphoenolpyruvate + GDP + CO2 [RHEA:10388]
Member: fructose-bisphosphatase (EC 3.1.3.11). Genes: glpX (FNH06_25435, A0A558A4C1)
  beta-D-fructose 1,6-bisphosphate + H2O = beta-D-fructose 6-phosphate + phosphate [RHEA:11064]
Member: pyruvate, water dikinase (EC 2.7.9.2). Genes: FNH06_16210 (A0A558ABQ4), FNH06_00575 (A0A558ANX5)
  pyruvate + ATP + H2O = phosphoenolpyruvate + AMP + phosphate + 2 H(+) [RHEA:11364]
Member: triose-phosphate isomerase (EC 5.3.1.1). Genes: tpiA (FNH06_25965, A0A558A409)
  D-glyceraldehyde 3-phosphate = dihydroxyacetone phosphate [RHEA:18585]

Pathway: gluconeogenesis (carbohydrate biosynthesis) in Amycolatopsis acidiphila.
